Organism: Citrus clementina
Source: MapMan bin assignment (PLAZA 5.0)

Genes assigned to this bin (1):
- LOC18036980 (ABC transporter F family member 4)

MapMan bin: External stimuli response > pathogen > effector-triggered immunity (ETI) network > RIN4-RPM1 immune signalling > RIN4-regulatory factor (GCN4)
Identifier: 26.9.2.2.4
Parent bin: External stimuli response > pathogen > effector-triggered immunity (ETI) network > RIN4-RPM1 immune signalling
